Glycerolipid metabolism in Tetrapisispora phaffii (part 1 of 4)
Subsystem of ecModel_batch (Yeast-Species-GEMs, ec_Tetrapisispora_phaffii_GEM), a genome-scale metabolic model of Tetrapisispora phaffii. It holds 475 reactions and 29 genes.

reaction | equation | compartment | EC | gene rule | PMID
aldehyde dehydrogenase (2-methylbutanol, NADP) | 2-methylbutanal + H+ + NADPH -> 2-methylbutanol + NADP(+) | cytoplasm | 1.1.1.-, 1.1.1.2 | ADH7 or YPR1 or ADH6 | -
aldehyde dehydrogenase (acetaldehyde, NADP) | acetaldehyde + H2O + NADP(+) -> acetate + 2 H+ + NADPH | cytoplasm | 1.2.1.4 | ALD6 | -
aldehyde dehydrogenase (indole-3-acetaldehyde, NADP) | H2O + indol-3-ylacetaldehyde + NADP(+) -> 2 H+ + indole-3-acetate + NADPH | cytoplasm | 1.2.1.4 | ALD6 | -
glycerol dehydrogenase (NADP-dependent) | glycerol + NADP(+) -> glycerone + H+ + NADPH | cytoplasm | 1.1.1.156 | GCY1 | -
dihydroxyacetone kinase | ATP + glycerone -> ADP + dihydroxyacetone phosphate + H+ | cytoplasm | 2.7.1.28, 2.7.1.29 | DAK2 or DAK1 | -
aldehyde dehydrogenase (2-phenylethanol, NADP) | H+ + NADPH + phenylacetaldehyde -> 2-phenylethanol + NADP(+) | cytoplasm | 1.1.1.2 | ADH7 or ADH6 | -
aldehyde dehydrogenase (acetylaldehyde, NAD) | acetaldehyde + H2O + NAD -> acetate + 2 H+ + NADH | mitochondrion | 1.2.1.5 | ALD4 | -
aldehyde dehydrogenase (acetylaldehyde, NADP) | acetaldehyde + H2O + NADP(+) -> acetate + 2 H+ + NADPH | mitochondrion | 1.2.1.5 | ALD5 or ALD4 | -
aldehyde dehydrogenase (indole-3-acetaldehyde, NAD) | H2O + indol-3-ylacetaldehyde + NAD -> 2 H+ + indole-3-acetate + NADH | mitochondrion | 1.2.1.5 | ALD4 | -
aldehyde dehydrogenase (indole-3-acetaldehyde, NADP) | H2O + indol-3-ylacetaldehyde + NADP(+) -> 2 H+ + indole-3-acetate + NADPH | mitochondrion | 1.2.1.5 | ALD5 or ALD4 | -
aldehyde dehydrogenase (isoamyl alcohol, NADP) | 3-methylbutanal + H+ + NADPH -> isoamylol + NADP(+) | cytoplasm | 1.1.1.2 | ADH7 or ADH6 | -
aldehyde dehydrogenase (isobutyl alcohol, NADP) | H+ + isobutyraldehyde + NADPH -> isobutanol + NADP(+) | cytoplasm | 1.1.1.2 | ADH7 or ADH6 | -
Aminobutyraldehyde dehydrogenase | 4-aminobutanal + H2O + NAD -> gamma-aminobutyrate + 2 H+ + NADH | mitochondrion | 1.2.1.5 | ALD4 | -
glycerol-3-phosphate acyltransferase (16:0), ER membrane | palmitoyl-CoA + glycerol 3-phosphate -> coenzyme A + 1-acyl-sn-glycerol 3-phosphate (16:0) | endoplasmic reticulum membrane | 2.3.1.15, 2.3.1.42 | SCT1 or GPT2 | -
1-acyl-sn-glycerol-3-phosphate acyltransferase (1-16:0, 2-16:1), ER membrane | palmitoleoyl-CoA(4-) + 1-acyl-sn-glycerol 3-phosphate (16:0) -> coenzyme A + phosphatidate (1-16:0, 2-16:1) | endoplasmic reticulum membrane | 2.3.1.23, 2.3.1.51 | ALE1 | -
PA phosphatase (1-16:0, 2-16:1), ER membrane | H2O + phosphatidate (1-16:0, 2-16:1) -> phosphate + diglyceride (1-16:0, 2-16:1) | endoplasmic reticulum membrane | 3.1.3.4 | PAH1 | -
diacylglycerol acyltransferase (1-16:0, 2-16:1, 3-16:0), ER membrane | palmitoyl-CoA + diglyceride (1-16:0, 2-16:1) -> coenzyme A + triglyceride (1-16:0, 2-16:1, 3-16:0) | endoplasmic reticulum membrane | 2.3.1.20, 2.3.1.22, 2.3.1.26 | ARE1 or ARE2 or DGA1 | -
diacylglycerol acyltransferase (1-16:0, 2-16:1, 3-16:1), ER membrane | palmitoleoyl-CoA(4-) + diglyceride (1-16:0, 2-16:1) -> coenzyme A + triglyceride (1-16:0, 2-16:1, 3-16:1) | endoplasmic reticulum membrane | 2.3.1.20, 2.3.1.22, 2.3.1.26 | ARE1 or ARE2 or DGA1 | -
PE (1-16:0, 2-16:1) diacylglycerol (1-16:0, 2-16:1) acyltransferase, ER membrane (reversible) | triglyceride (1-16:0, 2-16:1, 3-16:1) + 1-acylglycerophosphoethanolamine (16:0) -> diglyceride (1-16:0, 2-16:1) + phosphatidylethanolamine (1-16:0, 2-16:1) | endoplasmic reticulum membrane | 2.3.1.158 | LRO1 | -
diacylglycerol acyltransferase (1-16:0, 2-16:1, 3-18:0), ER membrane | stearoyl-CoA + diglyceride (1-16:0, 2-16:1) -> coenzyme A + triglyceride (1-16:0, 2-16:1, 3-18:0) | endoplasmic reticulum membrane | 2.3.1.20, 2.3.1.22, 2.3.1.26 | ARE1 or ARE2 or DGA1 | -
diacylglycerol acyltransferase (1-16:0, 2-16:1, 3-18:1), ER membrane | oleoyl-CoA + diglyceride (1-16:0, 2-16:1) -> coenzyme A + triglyceride (1-16:0, 2-16:1, 3-18:1) | endoplasmic reticulum membrane | 2.3.1.20, 2.3.1.22, 2.3.1.26 | ARE1 or ARE2 or DGA1 | -
PE (1-16:0, 2-18:1) diacylglycerol (1-16:0, 2-16:1) acyltransferase, ER membrane (reversible) | triglyceride (1-16:0, 2-16:1, 3-18:1) + 1-acylglycerophosphoethanolamine (16:0) -> diglyceride (1-16:0, 2-16:1) + phosphatidylethanolamine (1-16:0, 2-18:1) | endoplasmic reticulum membrane | 2.3.1.158 | LRO1 | -
PE (1-16:0, 2-16:1) diacylglycerol (1-16:0, 2-16:1) acyltransferase, ER membrane | diglyceride (1-16:0, 2-16:1) + phosphatidylethanolamine (1-16:0, 2-16:1) -> triglyceride (1-16:0, 2-16:1, 3-16:1) + 1-acylglycerophosphoethanolamine (16:0) | endoplasmic reticulum membrane | 2.3.1.158 | LRO1 | -
PE (1-16:1, 2-16:1) diacylglycerol (1-16:0, 2-16:1) acyltransferase, ER membrane (reversible) | triglyceride (1-16:0, 2-16:1, 3-16:1) + 1-acylglycerophosphoethanolamine (16:1) -> diglyceride (1-16:0, 2-16:1) + phosphatidylethanolamine (1-16:1, 2-16:1) | endoplasmic reticulum membrane | 2.3.1.158 | LRO1 | -
PE (1-16:1, 2-16:1) diacylglycerol (1-16:0, 2-16:1) acyltransferase, ER membrane | diglyceride (1-16:0, 2-16:1) + phosphatidylethanolamine (1-16:1, 2-16:1) -> triglyceride (1-16:0, 2-16:1, 3-16:1) + 1-acylglycerophosphoethanolamine (16:1) | endoplasmic reticulum membrane | 2.3.1.158 | LRO1 | -
PE (1-18:0, 2-16:1) diacylglycerol (1-16:0, 2-16:1) acyltransferase, ER membrane (reversible) | triglyceride (1-16:0, 2-16:1, 3-16:1) + 1-acylglycerophosphoethanolamine (18:0) -> diglyceride (1-16:0, 2-16:1) + phosphatidylethanolamine (1-18:0, 2-16:1) | endoplasmic reticulum membrane | 2.3.1.158 | LRO1 | -
PE (1-18:0, 2-16:1) diacylglycerol (1-16:0, 2-16:1) acyltransferase, ER membrane | diglyceride (1-16:0, 2-16:1) + phosphatidylethanolamine (1-18:0, 2-16:1) -> triglyceride (1-16:0, 2-16:1, 3-16:1) + 1-acylglycerophosphoethanolamine (18:0) | endoplasmic reticulum membrane | 2.3.1.158 | LRO1 | -
PE (1-18:1, 2-16:1) diacylglycerol (1-16:0, 2-16:1) acyltransferase, ER membrane (reversible) | triglyceride (1-16:0, 2-16:1, 3-16:1) + 1-acylglycerophosphoethanolamine (18:1) -> diglyceride (1-16:0, 2-16:1) + phosphatidylethanolamine (1-18:1, 2-16:1) | endoplasmic reticulum membrane | 2.3.1.158 | LRO1 | -
PE (1-18:1, 2-16:1) diacylglycerol (1-16:0, 2-16:1) acyltransferase, ER membrane | diglyceride (1-16:0, 2-16:1) + phosphatidylethanolamine (1-18:1, 2-16:1) -> triglyceride (1-16:0, 2-16:1, 3-16:1) + 1-acylglycerophosphoethanolamine (18:1) | endoplasmic reticulum membrane | 2.3.1.158 | LRO1 | -
PC (1-16:0, 2-16:1) diacylglycerol (1-16:0, 2-16:1) acyltransferase, ER membrane (reversible) | triglyceride (1-16:0, 2-16:1, 3-16:1) + 1-acylglycerophosphocholine (16:0) -> diglyceride (1-16:0, 2-16:1) + phosphatidylcholine (1-16:0, 2-16:1) | endoplasmic reticulum membrane | 2.3.1.158 | LRO1 | -
PE (1-16:0, 2-18:1) diacylglycerol (1-16:0, 2-16:1) acyltransferase, ER membrane | diglyceride (1-16:0, 2-16:1) + phosphatidylethanolamine (1-16:0, 2-18:1) -> triglyceride (1-16:0, 2-16:1, 3-18:1) + 1-acylglycerophosphoethanolamine (16:0) | endoplasmic reticulum membrane | 2.3.1.158 | LRO1 | -
PE (1-16:1, 2-18:1) diacylglycerol (1-16:0, 2-16:1) acyltransferase, ER membrane (reversible) | triglyceride (1-16:0, 2-16:1, 3-18:1) + 1-acylglycerophosphoethanolamine (16:1) -> diglyceride (1-16:0, 2-16:1) + phosphatidylethanolamine (1-16:1, 2-18:1) | endoplasmic reticulum membrane | 2.3.1.158 | LRO1 | -
PE (1-16:1, 2-18:1) diacylglycerol (1-16:0, 2-16:1) acyltransferase, ER membrane | diglyceride (1-16:0, 2-16:1) + phosphatidylethanolamine (1-16:1, 2-18:1) -> triglyceride (1-16:0, 2-16:1, 3-18:1) + 1-acylglycerophosphoethanolamine (16:1) | endoplasmic reticulum membrane | 2.3.1.158 | LRO1 | -
PE (1-18:0, 2-18:1) diacylglycerol (1-16:0, 2-16:1) acyltransferase, ER membrane (reversible) | triglyceride (1-16:0, 2-16:1, 3-18:1) + 1-acylglycerophosphoethanolamine (18:0) -> diglyceride (1-16:0, 2-16:1) + phosphatidylethanolamine (1-18:0, 2-18:1) | endoplasmic reticulum membrane | 2.3.1.158 | LRO1 | -
PE (1-18:0, 2-18:1) diacylglycerol (1-16:0, 2-16:1) acyltransferase, ER membrane | diglyceride (1-16:0, 2-16:1) + phosphatidylethanolamine (1-18:0, 2-18:1) -> triglyceride (1-16:0, 2-16:1, 3-18:1) + 1-acylglycerophosphoethanolamine (18:0) | endoplasmic reticulum membrane | 2.3.1.158 | LRO1 | -
PE (1-18:1, 2-18:1) diacylglycerol (1-16:0, 2-16:1) acyltransferase, ER membrane (reversible) | triglyceride (1-16:0, 2-16:1, 3-18:1) + 1-acylglycerophosphoethanolamine (18:1) -> diglyceride (1-16:0, 2-16:1) + phosphatidylethanolamine (1-18:1, 2-18:1) | endoplasmic reticulum membrane | 2.3.1.158 | LRO1 | -
PE (1-18:1, 2-18:1) diacylglycerol (1-16:0, 2-16:1) acyltransferase, ER membrane | diglyceride (1-16:0, 2-16:1) + phosphatidylethanolamine (1-18:1, 2-18:1) -> triglyceride (1-16:0, 2-16:1, 3-18:1) + 1-acylglycerophosphoethanolamine (18:1) | endoplasmic reticulum membrane | 2.3.1.158 | LRO1 | -
PC (1-16:0, 2-18:1) diacylglycerol (1-16:0, 2-16:1) acyltransferase, ER membrane (reversible) | triglyceride (1-16:0, 2-16:1, 3-18:1) + 1-acylglycerophosphocholine (16:0) -> diglyceride (1-16:0, 2-16:1) + phosphatidylcholine (1-16:0, 2-18:1) | endoplasmic reticulum membrane | 2.3.1.158 | LRO1 | -
PC (1-16:0, 2-16:1) diacylglycerol (1-16:0, 2-16:1) acyltransferase, ER membrane | diglyceride (1-16:0, 2-16:1) + phosphatidylcholine (1-16:0, 2-16:1) -> triglyceride (1-16:0, 2-16:1, 3-16:1) + 1-acylglycerophosphocholine (16:0) | endoplasmic reticulum membrane | 2.3.1.158 | LRO1 | -
PC (1-16:1, 2-16:1) diacylglycerol (1-16:0, 2-16:1) acyltransferase, ER membrane (reversible) | triglyceride (1-16:0, 2-16:1, 3-16:1) + 1-acylglycerophosphocholine (16:1) -> diglyceride (1-16:0, 2-16:1) + phosphatidylcholine (1-16:1, 2-16:1) | endoplasmic reticulum membrane | 2.3.1.158 | LRO1 | -
PC (1-16:1, 2-16:1) diacylglycerol (1-16:0, 2-16:1) acyltransferase, ER membrane | diglyceride (1-16:0, 2-16:1) + phosphatidylcholine (1-16:1, 2-16:1) -> triglyceride (1-16:0, 2-16:1, 3-16:1) + 1-acylglycerophosphocholine (16:1) | endoplasmic reticulum membrane | 2.3.1.158 | LRO1 | -
PC (1-18:0, 2-16:1) diacylglycerol (1-16:0, 2-16:1) acyltransferase, ER membrane (reversible) | triglyceride (1-16:0, 2-16:1, 3-16:1) + 1-acylglycerophosphocholine (18:0) -> diglyceride (1-16:0, 2-16:1) + phosphatidylcholine (1-18:0, 2-16:1) | endoplasmic reticulum membrane | 2.3.1.158 | LRO1 | -
PC (1-18:0, 2-16:1) diacylglycerol (1-16:0, 2-16:1) acyltransferase, ER membrane | diglyceride (1-16:0, 2-16:1) + phosphatidylcholine (1-18:0, 2-16:1) -> triglyceride (1-16:0, 2-16:1, 3-16:1) + 1-acylglycerophosphocholine (18:0) | endoplasmic reticulum membrane | 2.3.1.158 | LRO1 | -
PC (1-18:1, 2-16:1) diacylglycerol (1-16:0, 2-16:1) acyltransferase, ER membrane (reversible) | triglyceride (1-16:0, 2-16:1, 3-16:1) + 1-acylglycerophosphocholine (18:1) -> diglyceride (1-16:0, 2-16:1) + phosphatidylcholine (1-18:1, 2-16:1) | endoplasmic reticulum membrane | 2.3.1.158 | LRO1 | -
PC (1-18:1, 2-16:1) diacylglycerol (1-16:0, 2-16:1) acyltransferase, ER membrane | diglyceride (1-16:0, 2-16:1) + phosphatidylcholine (1-18:1, 2-16:1) -> triglyceride (1-16:0, 2-16:1, 3-16:1) + 1-acylglycerophosphocholine (18:1) | endoplasmic reticulum membrane | 2.3.1.158 | LRO1 | -
PC (1-18:1, 2-18:1) diacylglycerol (1-16:0, 2-16:1) acyltransferase, ER membrane (reversible) | triglyceride (1-16:0, 2-16:1, 3-18:1) + 1-acylglycerophosphocholine (18:1) -> diglyceride (1-16:0, 2-16:1) + phosphatidylcholine (1-18:1, 2-18:1) | endoplasmic reticulum membrane | 2.3.1.158 | LRO1 | -
PC (1-16:0, 2-18:1) diacylglycerol (1-16:0, 2-16:1) acyltransferase, ER membrane | diglyceride (1-16:0, 2-16:1) + phosphatidylcholine (1-16:0, 2-18:1) -> triglyceride (1-16:0, 2-16:1, 3-18:1) + 1-acylglycerophosphocholine (16:0) | endoplasmic reticulum membrane | 2.3.1.158 | LRO1 | -
PC (1-16:1, 2-18:1) diacylglycerol (1-16:0, 2-16:1) acyltransferase, ER membrane (reversible) | triglyceride (1-16:0, 2-16:1, 3-18:1) + 1-acylglycerophosphocholine (16:1) -> diglyceride (1-16:0, 2-16:1) + phosphatidylcholine (1-16:1, 2-18:1) | endoplasmic reticulum membrane | 2.3.1.158 | LRO1 | -
PC (1-16:1, 2-18:1) diacylglycerol (1-16:0, 2-16:1) acyltransferase, ER membrane | diglyceride (1-16:0, 2-16:1) + phosphatidylcholine (1-16:1, 2-18:1) -> triglyceride (1-16:0, 2-16:1, 3-18:1) + 1-acylglycerophosphocholine (16:1) | endoplasmic reticulum membrane | 2.3.1.158 | LRO1 | -
PC (1-18:0, 2-18:1) diacylglycerol (1-16:0, 2-16:1) acyltransferase, ER membrane (reversible) | triglyceride (1-16:0, 2-16:1, 3-18:1) + 1-acylglycerophosphocholine (18:0) -> diglyceride (1-16:0, 2-16:1) + phosphatidylcholine (1-18:0, 2-18:1) | endoplasmic reticulum membrane | 2.3.1.158 | LRO1 | -
PC (1-18:0, 2-18:1) diacylglycerol (1-16:0, 2-16:1) acyltransferase, ER membrane | diglyceride (1-16:0, 2-16:1) + phosphatidylcholine (1-18:0, 2-18:1) -> triglyceride (1-16:0, 2-16:1, 3-18:1) + 1-acylglycerophosphocholine (18:0) | endoplasmic reticulum membrane | 2.3.1.158 | LRO1 | -
PC (1-18:0, 2-16:1) diacylglycerol (1-16:1, 2-16:1) acyltransferase, ER membrane (reversible) | triglyceride (1-16:1, 2-16:1, 3-16:1) + 1-acylglycerophosphocholine (18:0) -> diglyceride (1-16:1, 2-16:1) + phosphatidylcholine (1-18:0, 2-16:1) | endoplasmic reticulum membrane | 2.3.1.158 | LRO1 | -
diacylglycerol acyltransferase (1-16:1, 2-16:1, 3-16:0), ER membrane | palmitoyl-CoA + diglyceride (1-16:1, 2-16:1) -> coenzyme A + triglyceride (1-16:1, 2-16:1, 3-16:0) | endoplasmic reticulum membrane | 2.3.1.20, 2.3.1.22, 2.3.1.26 | ARE1 or ARE2 or DGA1 | -
diacylglycerol acyltransferase (1-16:1, 2-16:1, 3-16:1), ER membrane | palmitoleoyl-CoA(4-) + diglyceride (1-16:1, 2-16:1) -> coenzyme A + triglyceride (1-16:1, 2-16:1, 3-16:1) | endoplasmic reticulum membrane | 2.3.1.20, 2.3.1.22, 2.3.1.26 | ARE1 or ARE2 or DGA1 | -
PE (1-16:0, 2-16:1) diacylglycerol (1-16:1, 2-16:1) acyltransferase, ER membrane (reversible) | triglyceride (1-16:1, 2-16:1, 3-16:1) + 1-acylglycerophosphoethanolamine (16:0) -> diglyceride (1-16:1, 2-16:1) + phosphatidylethanolamine (1-16:0, 2-16:1) | endoplasmic reticulum membrane | 2.3.1.158 | LRO1 | -
diacylglycerol acyltransferase (1-16:1, 2-16:1, 3-18:0), ER membrane | stearoyl-CoA + diglyceride (1-16:1, 2-16:1) -> coenzyme A + triglyceride (1-16:1, 2-16:1, 3-18:0) | endoplasmic reticulum membrane | 2.3.1.20, 2.3.1.22, 2.3.1.26 | ARE1 or ARE2 or DGA1 | -
diacylglycerol acyltransferase (1-16:1, 2-16:1, 3-18:1), ER membrane | oleoyl-CoA + diglyceride (1-16:1, 2-16:1) -> coenzyme A + triglyceride (1-16:1, 2-16:1, 3-18:1) | endoplasmic reticulum membrane | 2.3.1.20, 2.3.1.22, 2.3.1.26 | ARE1 or ARE2 or DGA1 | -
PE (1-16:0, 2-18:1) diacylglycerol (1-16:1, 2-16:1) acyltransferase, ER membrane (reversible) | triglyceride (1-16:1, 2-16:1, 3-18:1) + 1-acylglycerophosphoethanolamine (16:0) -> diglyceride (1-16:1, 2-16:1) + phosphatidylethanolamine (1-16:0, 2-18:1) | endoplasmic reticulum membrane | 2.3.1.158 | LRO1 | -
PE (1-16:0, 2-16:1) diacylglycerol (1-16:1, 2-16:1) acyltransferase, ER membrane | diglyceride (1-16:1, 2-16:1) + phosphatidylethanolamine (1-16:0, 2-16:1) -> triglyceride (1-16:1, 2-16:1, 3-16:1) + 1-acylglycerophosphoethanolamine (16:0) | endoplasmic reticulum membrane | 2.3.1.158 | LRO1 | -
PE (1-16:1, 2-16:1) diacylglycerol (1-16:1, 2-16:1) acyltransferase, ER membrane (reversible) | triglyceride (1-16:1, 2-16:1, 3-16:1) + 1-acylglycerophosphoethanolamine (16:1) -> diglyceride (1-16:1, 2-16:1) + phosphatidylethanolamine (1-16:1, 2-16:1) | endoplasmic reticulum membrane | 2.3.1.158 | LRO1 | -
PE (1-16:1, 2-16:1) diacylglycerol (1-16:1, 2-16:1) acyltransferase, ER membrane | diglyceride (1-16:1, 2-16:1) + phosphatidylethanolamine (1-16:1, 2-16:1) -> triglyceride (1-16:1, 2-16:1, 3-16:1) + 1-acylglycerophosphoethanolamine (16:1) | endoplasmic reticulum membrane | 2.3.1.158 | LRO1 | -
PE (1-18:0, 2-16:1) diacylglycerol (1-16:1, 2-16:1) acyltransferase, ER membrane (reversible) | triglyceride (1-16:1, 2-16:1, 3-16:1) + 1-acylglycerophosphoethanolamine (18:0) -> diglyceride (1-16:1, 2-16:1) + phosphatidylethanolamine (1-18:0, 2-16:1) | endoplasmic reticulum membrane | 2.3.1.158 | LRO1 | -
PE (1-18:0, 2-16:1) diacylglycerol (1-16:1, 2-16:1) acyltransferase, ER membrane | diglyceride (1-16:1, 2-16:1) + phosphatidylethanolamine (1-18:0, 2-16:1) -> triglyceride (1-16:1, 2-16:1, 3-16:1) + 1-acylglycerophosphoethanolamine (18:0) | endoplasmic reticulum membrane | 2.3.1.158 | LRO1 | -
PE (1-18:1, 2-16:1) diacylglycerol (1-16:1, 2-16:1) acyltransferase, ER membrane (reversible) | triglyceride (1-16:1, 2-16:1, 3-16:1) + 1-acylglycerophosphoethanolamine (18:1) -> diglyceride (1-16:1, 2-16:1) + phosphatidylethanolamine (1-18:1, 2-16:1) | endoplasmic reticulum membrane | 2.3.1.158 | LRO1 | -
PE (1-18:1, 2-16:1) diacylglycerol (1-16:1, 2-16:1) acyltransferase, ER membrane | diglyceride (1-16:1, 2-16:1) + phosphatidylethanolamine (1-18:1, 2-16:1) -> triglyceride (1-16:1, 2-16:1, 3-16:1) + 1-acylglycerophosphoethanolamine (18:1) | endoplasmic reticulum membrane | 2.3.1.158 | LRO1 | -
PC (1-16:0, 2-16:1) diacylglycerol (1-16:1, 2-16:1) acyltransferase, ER membrane (reversible) | triglyceride (1-16:1, 2-16:1, 3-16:1) + 1-acylglycerophosphocholine (16:0) -> diglyceride (1-16:1, 2-16:1) + phosphatidylcholine (1-16:0, 2-16:1) | endoplasmic reticulum membrane | 2.3.1.158 | LRO1 | -
PE (1-16:0, 2-18:1) diacylglycerol (1-16:1, 2-16:1) acyltransferase, ER membrane | diglyceride (1-16:1, 2-16:1) + phosphatidylethanolamine (1-16:0, 2-18:1) -> triglyceride (1-16:1, 2-16:1, 3-18:1) + 1-acylglycerophosphoethanolamine (16:0) | endoplasmic reticulum membrane | 2.3.1.158 | LRO1 | -
PE (1-16:1, 2-18:1) diacylglycerol (1-16:1, 2-16:1) acyltransferase, ER membrane (reversible) | triglyceride (1-16:1, 2-16:1, 3-18:1) + 1-acylglycerophosphoethanolamine (16:1) -> diglyceride (1-16:1, 2-16:1) + phosphatidylethanolamine (1-16:1, 2-18:1) | endoplasmic reticulum membrane | 2.3.1.158 | LRO1 | -
PE (1-16:1, 2-18:1) diacylglycerol (1-16:1, 2-16:1) acyltransferase, ER membrane | diglyceride (1-16:1, 2-16:1) + phosphatidylethanolamine (1-16:1, 2-18:1) -> triglyceride (1-16:1, 2-16:1, 3-18:1) + 1-acylglycerophosphoethanolamine (16:1) | endoplasmic reticulum membrane | 2.3.1.158 | LRO1 | -
PE (1-18:0, 2-18:1) diacylglycerol (1-16:1, 2-16:1) acyltransferase, ER membrane (reversible) | triglyceride (1-16:1, 2-16:1, 3-18:1) + 1-acylglycerophosphoethanolamine (18:0) -> diglyceride (1-16:1, 2-16:1) + phosphatidylethanolamine (1-18:0, 2-18:1) | endoplasmic reticulum membrane | 2.3.1.158 | LRO1 | -
PE (1-18:0, 2-18:1) diacylglycerol (1-16:1, 2-16:1) acyltransferase, ER membrane | diglyceride (1-16:1, 2-16:1) + phosphatidylethanolamine (1-18:0, 2-18:1) -> triglyceride (1-16:1, 2-16:1, 3-18:1) + 1-acylglycerophosphoethanolamine (18:0) | endoplasmic reticulum membrane | 2.3.1.158 | LRO1 | -
PE (1-18:1, 2-18:1) diacylglycerol (1-16:1, 2-16:1) acyltransferase, ER membrane (reversible) | triglyceride (1-16:1, 2-16:1, 3-18:1) + 1-acylglycerophosphoethanolamine (18:1) -> diglyceride (1-16:1, 2-16:1) + phosphatidylethanolamine (1-18:1, 2-18:1) | endoplasmic reticulum membrane | 2.3.1.158 | LRO1 | -
PE (1-18:1, 2-18:1) diacylglycerol (1-16:1, 2-16:1) acyltransferase, ER membrane | diglyceride (1-16:1, 2-16:1) + phosphatidylethanolamine (1-18:1, 2-18:1) -> triglyceride (1-16:1, 2-16:1, 3-18:1) + 1-acylglycerophosphoethanolamine (18:1) | endoplasmic reticulum membrane | 2.3.1.158 | LRO1 | -
PC (1-16:0, 2-18:1) diacylglycerol (1-16:1, 2-16:1) acyltransferase, ER membrane (reversible) | triglyceride (1-16:1, 2-16:1, 3-18:1) + 1-acylglycerophosphocholine (16:0) -> diglyceride (1-16:1, 2-16:1) + phosphatidylcholine (1-16:0, 2-18:1) | endoplasmic reticulum membrane | 2.3.1.158 | LRO1 | -
PC (1-16:0, 2-16:1) diacylglycerol (1-16:1, 2-16:1) acyltransferase, ER membrane | diglyceride (1-16:1, 2-16:1) + phosphatidylcholine (1-16:0, 2-16:1) -> triglyceride (1-16:1, 2-16:1, 3-16:1) + 1-acylglycerophosphocholine (16:0) | endoplasmic reticulum membrane | 2.3.1.158 | LRO1 | -
PC (1-16:1, 2-16:1) diacylglycerol (1-16:1, 2-16:1) acyltransferase, ER membrane (reversible) | triglyceride (1-16:1, 2-16:1, 3-16:1) + 1-acylglycerophosphocholine (16:1) -> diglyceride (1-16:1, 2-16:1) + phosphatidylcholine (1-16:1, 2-16:1) | endoplasmic reticulum membrane | 2.3.1.158 | LRO1 | -
PC (1-16:1, 2-16:1) diacylglycerol (1-16:1, 2-16:1) acyltransferase, ER membrane | diglyceride (1-16:1, 2-16:1) + phosphatidylcholine (1-16:1, 2-16:1) -> triglyceride (1-16:1, 2-16:1, 3-16:1) + 1-acylglycerophosphocholine (16:1) | endoplasmic reticulum membrane | 2.3.1.158 | LRO1 | -
PC (1-18:1, 2-16:1) diacylglycerol (1-16:1, 2-16:1) acyltransferase, ER membrane (reversible) | triglyceride (1-16:1, 2-16:1, 3-16:1) + 1-acylglycerophosphocholine (18:1) -> diglyceride (1-16:1, 2-16:1) + phosphatidylcholine (1-18:1, 2-16:1) | endoplasmic reticulum membrane | 2.3.1.158 | LRO1 | -
PC (1-18:0, 2-16:1) diacylglycerol (1-16:1, 2-16:1) acyltransferase, ER membrane | diglyceride (1-16:1, 2-16:1) + phosphatidylcholine (1-18:0, 2-16:1) -> triglyceride (1-16:1, 2-16:1, 3-16:1) + 1-acylglycerophosphocholine (18:0) | endoplasmic reticulum membrane | 2.3.1.158 | LRO1 | -
PC (1-18:0, 2-18:1) diacylglycerol (1-16:1, 2-16:1) acyltransferase, ER membrane (reversible) | triglyceride (1-16:1, 2-16:1, 3-18:1) + 1-acylglycerophosphocholine (18:0) -> diglyceride (1-16:1, 2-16:1) + phosphatidylcholine (1-18:0, 2-18:1) | endoplasmic reticulum membrane | 2.3.1.158 | LRO1 | -
PC (1-18:1, 2-16:1) diacylglycerol (1-16:1, 2-16:1) acyltransferase, ER membrane | diglyceride (1-16:1, 2-16:1) + phosphatidylcholine (1-18:1, 2-16:1) -> triglyceride (1-16:1, 2-16:1, 3-16:1) + 1-acylglycerophosphocholine (18:1) | endoplasmic reticulum membrane | 2.3.1.158 | LRO1 | -
PC (1-18:1, 2-18:1) diacylglycerol (1-16:1, 2-16:1) acyltransferase, ER membrane (reversible) | triglyceride (1-16:1, 2-16:1, 3-18:1) + 1-acylglycerophosphocholine (18:1) -> diglyceride (1-16:1, 2-16:1) + phosphatidylcholine (1-18:1, 2-18:1) | endoplasmic reticulum membrane | 2.3.1.158 | LRO1 | -
PC (1-16:0, 2-18:1) diacylglycerol (1-16:1, 2-16:1) acyltransferase, ER membrane | diglyceride (1-16:1, 2-16:1) + phosphatidylcholine (1-16:0, 2-18:1) -> triglyceride (1-16:1, 2-16:1, 3-18:1) + 1-acylglycerophosphocholine (16:0) | endoplasmic reticulum membrane | 2.3.1.158 | LRO1 | -
PC (1-16:1, 2-18:1) diacylglycerol (1-16:1, 2-16:1) acyltransferase, ER membrane (reversible) | triglyceride (1-16:1, 2-16:1, 3-18:1) + 1-acylglycerophosphocholine (16:1) -> diglyceride (1-16:1, 2-16:1) + phosphatidylcholine (1-16:1, 2-18:1) | endoplasmic reticulum membrane | 2.3.1.158 | LRO1 | -
PC (1-16:1, 2-18:1) diacylglycerol (1-16:1, 2-16:1) acyltransferase, ER membrane | diglyceride (1-16:1, 2-16:1) + phosphatidylcholine (1-16:1, 2-18:1) -> triglyceride (1-16:1, 2-16:1, 3-18:1) + 1-acylglycerophosphocholine (16:1) | endoplasmic reticulum membrane | 2.3.1.158 | LRO1 | -
PC (1-16:1, 2-16:1) diacylglycerol (1-18:0, 2-16:1) acyltransferase, ER membrane (reversible) | triglyceride (1-18:0, 2-16:1, 3-16:1) + 1-acylglycerophosphocholine (16:1) -> diglyceride (1-18:0, 2-16:1) + phosphatidylcholine (1-16:1, 2-16:1) | endoplasmic reticulum membrane | 2.3.1.158 | LRO1 | -
diacylglycerol acyltransferase (1-18:0, 2-16:1, 3-16:0), ER membrane | palmitoyl-CoA + diglyceride (1-18:0, 2-16:1) -> coenzyme A + triglyceride (1-18:0, 2-16:1, 3-16:0) | endoplasmic reticulum membrane | 2.3.1.20, 2.3.1.22, 2.3.1.26 | ARE1 or ARE2 or DGA1 | -
diacylglycerol acyltransferase (1-18:0, 2-16:1, 3-16:1), ER membrane | palmitoleoyl-CoA(4-) + diglyceride (1-18:0, 2-16:1) -> coenzyme A + triglyceride (1-18:0, 2-16:1, 3-16:1) | endoplasmic reticulum membrane | 2.3.1.20, 2.3.1.22, 2.3.1.26 | ARE1 or ARE2 or DGA1 | -
PE (1-16:0, 2-16:1) diacylglycerol (1-18:0, 2-16:1) acyltransferase, ER membrane (reversible) | triglyceride (1-18:0, 2-16:1, 3-16:1) + 1-acylglycerophosphoethanolamine (16:0) -> diglyceride (1-18:0, 2-16:1) + phosphatidylethanolamine (1-16:0, 2-16:1) | endoplasmic reticulum membrane | 2.3.1.158 | LRO1 | -
diacylglycerol acyltransferase (1-18:0, 2-16:1, 3-18:0), ER membrane | stearoyl-CoA + diglyceride (1-18:0, 2-16:1) -> coenzyme A + triglyceride (1-18:0, 2-16:1, 3-18:0) | endoplasmic reticulum membrane | 2.3.1.20, 2.3.1.22, 2.3.1.26 | ARE1 or ARE2 or DGA1 | -
diacylglycerol acyltransferase (1-18:0, 2-16:1, 3-18:1), ER membrane | oleoyl-CoA + diglyceride (1-18:0, 2-16:1) -> coenzyme A + triglyceride (1-18:0, 2-16:1, 3-18:1) | endoplasmic reticulum membrane | 2.3.1.20, 2.3.1.22, 2.3.1.26 | ARE1 or ARE2 or DGA1 | -
PE (1-16:0, 2-18:1) diacylglycerol (1-18:0, 2-16:1) acyltransferase, ER membrane (reversible) | triglyceride (1-18:0, 2-16:1, 3-18:1) + 1-acylglycerophosphoethanolamine (16:0) -> diglyceride (1-18:0, 2-16:1) + phosphatidylethanolamine (1-16:0, 2-18:1) | endoplasmic reticulum membrane | 2.3.1.158 | LRO1 | -
PE (1-16:0, 2-16:1) diacylglycerol (1-18:0, 2-16:1) acyltransferase, ER membrane | diglyceride (1-18:0, 2-16:1) + phosphatidylethanolamine (1-16:0, 2-16:1) -> triglyceride (1-18:0, 2-16:1, 3-16:1) + 1-acylglycerophosphoethanolamine (16:0) | endoplasmic reticulum membrane | 2.3.1.158 | LRO1 | -
PE (1-16:1, 2-16:1) diacylglycerol (1-18:0, 2-16:1) acyltransferase, ER membrane (reversible) | triglyceride (1-18:0, 2-16:1, 3-16:1) + 1-acylglycerophosphoethanolamine (16:1) -> diglyceride (1-18:0, 2-16:1) + phosphatidylethanolamine (1-16:1, 2-16:1) | endoplasmic reticulum membrane | 2.3.1.158 | LRO1 | -
PE (1-16:1, 2-16:1) diacylglycerol (1-18:0, 2-16:1) acyltransferase, ER membrane | diglyceride (1-18:0, 2-16:1) + phosphatidylethanolamine (1-16:1, 2-16:1) -> triglyceride (1-18:0, 2-16:1, 3-16:1) + 1-acylglycerophosphoethanolamine (16:1) | endoplasmic reticulum membrane | 2.3.1.158 | LRO1 | -
PE (1-18:0, 2-16:1) diacylglycerol (1-18:0, 2-16:1) acyltransferase, ER membrane (reversible) | triglyceride (1-18:0, 2-16:1, 3-16:1) + 1-acylglycerophosphoethanolamine (18:0) -> diglyceride (1-18:0, 2-16:1) + phosphatidylethanolamine (1-18:0, 2-16:1) | endoplasmic reticulum membrane | 2.3.1.158 | LRO1 | -
PE (1-18:0, 2-16:1) diacylglycerol (1-18:0, 2-16:1) acyltransferase, ER membrane | diglyceride (1-18:0, 2-16:1) + phosphatidylethanolamine (1-18:0, 2-16:1) -> triglyceride (1-18:0, 2-16:1, 3-16:1) + 1-acylglycerophosphoethanolamine (18:0) | endoplasmic reticulum membrane | 2.3.1.158 | LRO1 | -
PE (1-18:1, 2-16:1) diacylglycerol (1-18:0, 2-16:1) acyltransferase, ER membrane (reversible) | triglyceride (1-18:0, 2-16:1, 3-16:1) + 1-acylglycerophosphoethanolamine (18:1) -> diglyceride (1-18:0, 2-16:1) + phosphatidylethanolamine (1-18:1, 2-16:1) | endoplasmic reticulum membrane | 2.3.1.158 | LRO1 | -
PE (1-18:1, 2-16:1) diacylglycerol (1-18:0, 2-16:1) acyltransferase, ER membrane | diglyceride (1-18:0, 2-16:1) + phosphatidylethanolamine (1-18:1, 2-16:1) -> triglyceride (1-18:0, 2-16:1, 3-16:1) + 1-acylglycerophosphoethanolamine (18:1) | endoplasmic reticulum membrane | 2.3.1.158 | LRO1 | -
PC (1-16:0, 2-16:1) diacylglycerol (1-18:0, 2-16:1) acyltransferase, ER membrane (reversible) | triglyceride (1-18:0, 2-16:1, 3-16:1) + 1-acylglycerophosphocholine (16:0) -> diglyceride (1-18:0, 2-16:1) + phosphatidylcholine (1-16:0, 2-16:1) | endoplasmic reticulum membrane | 2.3.1.158 | LRO1 | -
PE (1-16:0, 2-18:1) diacylglycerol (1-18:0, 2-16:1) acyltransferase, ER membrane | diglyceride (1-18:0, 2-16:1) + phosphatidylethanolamine (1-16:0, 2-18:1) -> triglyceride (1-18:0, 2-16:1, 3-18:1) + 1-acylglycerophosphoethanolamine (16:0) | endoplasmic reticulum membrane | 2.3.1.158 | LRO1 | -
PE (1-16:1, 2-18:1) diacylglycerol (1-18:0, 2-16:1) acyltransferase, ER membrane (reversible) | triglyceride (1-18:0, 2-16:1, 3-18:1) + 1-acylglycerophosphoethanolamine (16:1) -> diglyceride (1-18:0, 2-16:1) + phosphatidylethanolamine (1-16:1, 2-18:1) | endoplasmic reticulum membrane | 2.3.1.158 | LRO1 | -
PE (1-16:1, 2-18:1) diacylglycerol (1-18:0, 2-16:1) acyltransferase, ER membrane | diglyceride (1-18:0, 2-16:1) + phosphatidylethanolamine (1-16:1, 2-18:1) -> triglyceride (1-18:0, 2-16:1, 3-18:1) + 1-acylglycerophosphoethanolamine (16:1) | endoplasmic reticulum membrane | 2.3.1.158 | LRO1 | -
PE (1-18:0, 2-18:1) diacylglycerol (1-18:0, 2-16:1) acyltransferase, ER membrane (reversible) | triglyceride (1-18:0, 2-16:1, 3-18:1) + 1-acylglycerophosphoethanolamine (18:0) -> diglyceride (1-18:0, 2-16:1) + phosphatidylethanolamine (1-18:0, 2-18:1) | endoplasmic reticulum membrane | 2.3.1.158 | LRO1 | -
PE (1-18:0, 2-18:1) diacylglycerol (1-18:0, 2-16:1) acyltransferase, ER membrane | diglyceride (1-18:0, 2-16:1) + phosphatidylethanolamine (1-18:0, 2-18:1) -> triglyceride (1-18:0, 2-16:1, 3-18:1) + 1-acylglycerophosphoethanolamine (18:0) | endoplasmic reticulum membrane | 2.3.1.158 | LRO1 | -
PE (1-18:1, 2-18:1) diacylglycerol (1-18:0, 2-16:1) acyltransferase, ER membrane (reversible) | triglyceride (1-18:0, 2-16:1, 3-18:1) + 1-acylglycerophosphoethanolamine (18:1) -> diglyceride (1-18:0, 2-16:1) + phosphatidylethanolamine (1-18:1, 2-18:1) | endoplasmic reticulum membrane | 2.3.1.158 | LRO1 | -
PE (1-18:1, 2-18:1) diacylglycerol (1-18:0, 2-16:1) acyltransferase, ER membrane | diglyceride (1-18:0, 2-16:1) + phosphatidylethanolamine (1-18:1, 2-18:1) -> triglyceride (1-18:0, 2-16:1, 3-18:1) + 1-acylglycerophosphoethanolamine (18:1) | endoplasmic reticulum membrane | 2.3.1.158 | LRO1 | -
PC (1-16:0, 2-18:1) diacylglycerol (1-18:0, 2-16:1) acyltransferase, ER membrane (reversible) | triglyceride (1-18:0, 2-16:1, 3-18:1) + 1-acylglycerophosphocholine (16:0) -> diglyceride (1-18:0, 2-16:1) + phosphatidylcholine (1-16:0, 2-18:1) | endoplasmic reticulum membrane | 2.3.1.158 | LRO1 | -
PC (1-16:0, 2-16:1) diacylglycerol (1-18:0, 2-16:1) acyltransferase, ER membrane | diglyceride (1-18:0, 2-16:1) + phosphatidylcholine (1-16:0, 2-16:1) -> triglyceride (1-18:0, 2-16:1, 3-16:1) + 1-acylglycerophosphocholine (16:0) | endoplasmic reticulum membrane | 2.3.1.158 | LRO1 | -
PC (1-18:0, 2-16:1) diacylglycerol (1-18:0, 2-16:1) acyltransferase, ER membrane (reversible) | triglyceride (1-18:0, 2-16:1, 3-16:1) + 1-acylglycerophosphocholine (18:0) -> diglyceride (1-18:0, 2-16:1) + phosphatidylcholine (1-18:0, 2-16:1) | endoplasmic reticulum membrane | 2.3.1.158 | LRO1 | -
PC (1-16:1, 2-16:1) diacylglycerol (1-18:0, 2-16:1) acyltransferase, ER membrane | diglyceride (1-18:0, 2-16:1) + phosphatidylcholine (1-16:1, 2-16:1) -> triglyceride (1-18:0, 2-16:1, 3-16:1) + 1-acylglycerophosphocholine (16:1) | endoplasmic reticulum membrane | 2.3.1.158 | LRO1 | -
PC (1-18:1, 2-16:1) diacylglycerol (1-18:0, 2-16:1) acyltransferase, ER membrane (reversible) | triglyceride (1-18:0, 2-16:1, 3-16:1) + 1-acylglycerophosphocholine (18:1) -> diglyceride (1-18:0, 2-16:1) + phosphatidylcholine (1-18:1, 2-16:1) | endoplasmic reticulum membrane | 2.3.1.158 | LRO1 | -
PC (1-18:0, 2-16:1) diacylglycerol (1-18:0, 2-16:1) acyltransferase, ER membrane | diglyceride (1-18:0, 2-16:1) + phosphatidylcholine (1-18:0, 2-16:1) -> triglyceride (1-18:0, 2-16:1, 3-16:1) + 1-acylglycerophosphocholine (18:0) | endoplasmic reticulum membrane | 2.3.1.158 | LRO1 | -